Organism: Nitrosomonas mobilis. Proteins placed by automatic annotation (unreviewed entries).

Sub-pathway: isopentenyl diphosphate from 1-deoxy-D-xylulose 5-phosphate
Step 1 of 6: 1-deoxy-D-xylulose-5-phosphate reductoisomerase (EC 1.1.1.267). Genes: dxr (NSMM_380093, A0A1G5SG05)
  2-C-methyl-D-erythritol 4-phosphate + NADP(+) = 1-deoxy-D-xylulose 5-phosphate + NADPH + H(+) [RHEA:13717]
Step 2 of 6: 2-C-methyl-D-erythritol 4-phosphate cytidylyltransferase (EC 2.7.7.60). Genes: ispD (NSMM_400005, A0A1G5SEX3)
  2-C-methyl-D-erythritol 4-phosphate + CTP + H(+) = 4-CDP-2-C-methyl-D-erythritol + diphosphate [RHEA:13429]
Step 3 of 6: 4-(cytidine 5'-diphospho)-2-C-methyl-D-erythritol kinase (EC 2.7.1.148). Genes: ispE (NSMM_90085, A0A1G5SJ07)
  4-CDP-2-C-methyl-D-erythritol + ATP = 4-CDP-2-C-methyl-D-erythritol 2-phosphate + ADP + H(+) [RHEA:18437]
Step 4 of 6: 2-C-methyl-D-erythritol 2,4-cyclodiphosphate synthase (EC 4.6.1.12). Genes: ispF (NSMM_400004, A0A1G5SEA0)
  4-CDP-2-C-methyl-D-erythritol 2-phosphate = 2-C-methyl-D-erythritol 2,4-cyclic diphosphate + CMP [RHEA:23864]
Step 5 of 6: (E)-4-hydroxy-3-methylbut-2-enyl-diphosphate synthase (flavodoxin) (EC 1.17.7.3). Genes: ispG (NSMM_90017, A0A1G5SJI9)
  (2E)-4-hydroxy-3-methylbut-2-enyl diphosphate + oxidized [flavodoxin] + H2O + 2 H(+) = 2-C-methyl-D-erythritol 2,4-cyclic diphosphate + reduced [flavodoxin] [RHEA:43604]
Step 6 of 6: 4-hydroxy-3-methylbut-2-enyl diphosphate reductase (EC 1.17.7.4). Genes: ispH (NSMM_410076, A0A1G5SH17)
  isopentenyl diphosphate + 2 oxidized [2Fe-2S]-[ferredoxin] + H2O = (2E)-4-hydroxy-3-methylbut-2-enyl diphosphate + 2 reduced [2Fe-2S]-[ferredoxin] + 2 H(+) [RHEA:24488]
  dimethylallyl diphosphate + 2 oxidized [2Fe-2S]-[ferredoxin] + H2O = (2E)-4-hydroxy-3-methylbut-2-enyl diphosphate + 2 reduced [2Fe-2S]-[ferredoxin] + 2 H(+) [RHEA:24825]

Pathway: isopentenyl diphosphate biosynthesis via DXP pathway (isoprenoid biosynthesis) in Nitrosomonas mobilis.
